Path2Models BMID000000140771: Aminobenzoate degradation
Organism: Acinetobacter sp. (strain ADP1)
16 reactions and 34 genes.
The model assigns no subsystems; reactions are grouped by the KEGG pathway of their KEGG reaction, so a group may be only a fragment of its pathway. Arrows are two-way because the pipeline did not curate directions.

- H2O + crotonoyl-CoA(4-) <-> (S)-3-hydroxybutanoyl-CoA(4-) in the intracellular. (S)-3-Hydroxybutanoyl-CoA hydro-lyase (EC 4.2.1.-, 4.2.1.116, 4.2.1.17, 4.2.1.55), encoded by fadB [ACIAD0335] or ACIAD_RS07380 [ACIAD1608] or ACIAD_RS13500 [ACIAD2989] or MetaCyc_GJVV_1483_MONOMER or MetaCyc_GJVV_2427_MONOMER. KEGG R03026.
- CoA + 3-hydroxy-5- oxohexanoyl-CoA <-> acetyl-CoA(4-) + (S)-3-hydroxybutanoyl-CoA(4-) in the intracellular. R07833 (EC 2.3.1.-), encoded by ACIAD_RS00440 [ACIAD0094] or ACIAD_RS06885 [ACIAD1491] or ACIAD_RS07670 [ACIAD1665] or ACIAD_RS09430 [ACIAD2050] or ACIAD_RS13525 [ACIAD2994]. KEGG R07833.
- H2O + benzonitrile <-> benzamide in the intracellular. benzamide hydro-lyase (EC 4.2.1.84), encoded by nthB [ACIAD1615] or nthA [ACIAD1616]. KEGG R05596.
- H2O + benzamide <-> NH4(+) + benzoate in the intracellular. Acylamide aminohydrolase (EC 3.5.1.13, 3.5.1.4, 3.5.5.1), encoded by ACIAD_RS07425 [ACIAD1618]. KEGG R05590.
- H2O + benzaldehyde + NAD(+) <-> 2 H(+) + NADH(2-) + benzoate in the intracellular. Benzaldehyde:NAD+ oxidoreductase (EC 1.17.1.4, 1.2.1.21, 1.2.1.24, 1.2.1.28, 1.2.1.29, 1.2.1.3, 1.2.1.36, 1.2.1.39, 1.2.1.5, 1.2.1.64, 1.5.1.12), encoded by areC [ACIAD1430] or ACIAD_RS07955 [ACIAD1725] or MetaCyc_GJVV_1359_MONOMER or MetaCyc_GJVV_1637_MONOMER. KEGG R01419, R01486.
- H2O + benzaldehyde + NADP(+) <-> 2 H(+) + benzoate + NADPH in the intracellular. benzaldehyde:NADP+ oxidoreductase (EC 1.2.1.28, 1.2.1.5, 1.2.1.7), encoded by areC [ACIAD1430] or ACIAD_RS07955 [ACIAD1725]. KEGG R01420.
- H2O + 4-hydroxybenzaldehyde + NAD(+) <-> 2 H(+) + NADH(2-) + 4-hydroxybenzoate in the intracellular. 4-hydroxybenzaldehyde:NAD+ oxidoreductase (EC 1.17.1.4, 1.2.1.28, 1.2.1.64, 1.2.1.67), encoded by areC [ACIAD1430] or ACIAD_RS07955 [ACIAD1725]. KEGG R01293.
- H2O + NADP(+) + 4-hydroxybenzaldehyde <-> 2 H(+) + 4-hydroxybenzoate + NADPH in the intracellular. 4-Hydroxybenzaldehyde:NADP+ oxidoreductase (EC 1.2.1.-, 1.2.1.64, 1.2.1.7), encoded by areC [ACIAD1430] or ACIAD_RS07955 [ACIAD1725]. KEGG R01294.
- H2O + 3,4-dihydroxybenzoate + formaldehyde + NAD(+) <-> H(+) + NADH(2-) + dioxygen + vanillate in the intracellular. vanillate:oxygen oxidoreductase (demethylating) (EC 1.14.13.82), encoded by ACIAD_RS02105 [ACIAD0459] or ACIAD_RS04510 [ACIAD0979] or ACIAD_RS04515 [ACIAD0980] or MetaCyc_GJVV_923_MONOMER or MetaCyc_GJVV_924_MONOMER. KEGG R05274.
- 3 H(+) + NADH(2-) + anthranilate + dioxygen <-> CO(2) + NH4(+) + catechol + NAD(+) in the intracellular. Anthranilate,NADH:oxygen oxidoreductase (1,2-hydroxylating, deaminating, decarboxylating) (EC 1.14.12.1), encoded by ACIAD_RS04540 [ACIAD0986] or ACIAD_RS04565 [ACIAD0991] or ACIAD_RS07245 [ACIAD1580] or antA [ACIAD2669] or antB [ACIAD2670] or antC [ACIAD2671]. KEGG R00823.
- 3 H(+) + anthranilate + dioxygen + NADPH <-> CO(2) + NH4(+) + catechol + NADP(+) in the intracellular. Anthranilate,NADPH:oxygen oxidoreductase (1,2-hydroxylating, deaminating, decarboxylating) (EC 1.14.12.1), encoded by ACIAD_RS04540 [ACIAD0986] or ACIAD_RS04565 [ACIAD0991] or ACIAD_RS07245 [ACIAD1580] or antA [ACIAD2669] or antB [ACIAD2670] or antC [ACIAD2671] or MetaCyc_GJVV_2483_MONOMER or MetaCyc_GJVV_2484_MONOMER. KEGG R00825.
- H2O + NADP(+) + benzene-1,2,4-triol <-> H(+) + hydroquinone + dioxygen + NADPH in the intracellular. R06851 (EC 1.14.13.-), encoded by ACIAD_RS07320 [ACIAD1595] or ACIAD_RS07990 [ACIAD1733]. KEGG R06851.
- H(+) + cob(I)alamin + vanillate <-> 3,4-dihydroxybenzoate + Methylcobalamin in the intracellular. R07668 (EC 2.1.1.-), encoded by ACIAD_RS02105 [ACIAD0459] or ACIAD_RS04510 [ACIAD0979] or ACIAD_RS04515 [ACIAD0980]. KEGG R07668.
- 3,4-dihydroxybenzoate + 5-methyltetrahydrofolate(2-) <-> (6S)-5,6,7,8-tetrahydrofolate + vanillate in the intracellular. RXN-2.c (EC 2.1.1.-), encoded by ACIAD_RS02105 [ACIAD0459] or ACIAD_RS04510 [ACIAD0979] or ACIAD_RS04515 [ACIAD0980] or MetaCyc_GJVV_923_MONOMER. KEGG R10136.
- H2O + 4-sulfomuconolactone <-> H(+) + maleylacetate + HSO(3)(-) in the intracellular. R05420 (EC 3.1.1.-, 3.1.1.92), encoded by areA [ACIAD1428] or ACIAD_RS15960 [ACIAD3530]. KEGG R05420.
- H(+) + (1E)-4-oxobut-1-ene-1,2,4-tricarboxylate <-> 2-oxo-2H-pyran-4,6-dicarboxylate + H2O in the intracellular. 2-pyrone-4,6-dicarboxylate lactonohydrolase (EC 3.1.1.57), no gene assigned. KEGG R04277.